Lipoprotein biosynthesis (signal peptide cleavage) in Nonomuraea wenchangensis

Class: Protein modification. Proteins placed by automatic annotation (unreviewed entries).

Other members. Genes: lspA (SAMN05421811_101392, A0A1H9ZI56)
